# Protein biosynthesis > mRNA quality control > Exon Junction complex (EJC) > peripheral components > component PININ

Organism: Asparagus officinalis
Source: MapMan bin assignment (PLAZA 5.0)

Genes assigned to this bin (2):
- evm.TU.AsparagusV1_03.1468.V1.1
- evm.TU.AsparagusV1_07.3742.V1.1

Identifier: 17.3.1.2.5
Parent bin: Protein biosynthesis > mRNA quality control > Exon Junction complex (EJC) > peripheral components
